# glysoja_013547 targets

Organism: Glycine soja
Source: PlantRegMap
Method: promoter scan with the factor's binding motif, no further support

Genes with the motif in their promoter (332):
glysoja_037743, glysoja_019021, glysoja_027334, glysoja_010255, glysoja_007142, glysoja_011930, glysoja_031985, glysoja_044516, glysoja_040590, glysoja_025625, glysoja_026761, glysoja_037329, glysoja_001851, glysoja_009569, glysoja_042091, glysoja_027068, glysoja_017364, glysoja_047442, glysoja_013605, glysoja_018971, glysoja_010260, glysoja_002176, glysoja_033403, glysoja_015595, glysoja_049723,
glysoja_008621, glysoja_000870, glysoja_012662, glysoja_010883, glysoja_013225, glysoja_040981, glysoja_022751, glysoja_000094, glysoja_032644, glysoja_005317, glysoja_038288, glysoja_035133, glysoja_014168, glysoja_022597, glysoja_010499, glysoja_024721, glysoja_042838, glysoja_045239, glysoja_023752, glysoja_014469, glysoja_030205, glysoja_004328, glysoja_003880, glysoja_010116, glysoja_041992,
glysoja_040408, glysoja_004364, glysoja_038277, glysoja_016468, glysoja_011051, glysoja_002818, glysoja_025047, glysoja_017790, glysoja_043760, glysoja_029093, glysoja_017920, glysoja_002709, glysoja_018936, glysoja_030771, glysoja_027017, glysoja_004890, glysoja_006096, glysoja_043548, glysoja_021114, glysoja_020224, glysoja_022509, glysoja_032933, glysoja_013585, glysoja_037754, glysoja_004096,
glysoja_015540, glysoja_006504, glysoja_049224, glysoja_047606, glysoja_027087, glysoja_027899, glysoja_044820, glysoja_003897, glysoja_023402, glysoja_022828, glysoja_025267, glysoja_039568, glysoja_046514, glysoja_031498, glysoja_025919, glysoja_026923, glysoja_043537, glysoja_018327, glysoja_017248, glysoja_032041, glysoja_018046, glysoja_020531, glysoja_048082, glysoja_016470, glysoja_017442,
glysoja_037897, glysoja_040106, glysoja_044689, glysoja_004753, glysoja_040439, glysoja_005577, glysoja_033151, glysoja_017443, glysoja_019539, glysoja_035532, glysoja_002376, glysoja_029048, glysoja_018029, glysoja_024010, glysoja_022317, glysoja_011694, glysoja_031884, glysoja_015993, glysoja_006529, glysoja_034098, glysoja_048387, glysoja_034249, glysoja_018431, glysoja_026601, glysoja_040583,
glysoja_027090, glysoja_004095, glysoja_045913, glysoja_001287, glysoja_035478, glysoja_021087, glysoja_030934, glysoja_048093, glysoja_024925, glysoja_031023, glysoja_038636, glysoja_011061, glysoja_030037, glysoja_014222, glysoja_029508, glysoja_024865, glysoja_018666, glysoja_031506, glysoja_032108, glysoja_001216, glysoja_039653, glysoja_037855, glysoja_025918, glysoja_015684, glysoja_035081,
glysoja_026109, glysoja_004162, glysoja_004320, glysoja_038785, glysoja_015706, glysoja_008268, glysoja_045610, glysoja_012898, glysoja_011119, glysoja_030218, glysoja_012916, glysoja_046618, glysoja_049553, glysoja_022128, glysoja_029268, glysoja_006221, glysoja_020538, glysoja_003186, glysoja_011424, glysoja_044610, glysoja_030629, glysoja_041856, glysoja_039954, glysoja_009871, glysoja_033873,
glysoja_043033, glysoja_045690, glysoja_040733, glysoja_006317, glysoja_034618, glysoja_015123, glysoja_011182, glysoja_042125, glysoja_018126, glysoja_044411, glysoja_049233, glysoja_029337, glysoja_050250, glysoja_049341, glysoja_017948, glysoja_021268, glysoja_001941, glysoja_042335, glysoja_036299, glysoja_044886, glysoja_046950, glysoja_017645, glysoja_006488, glysoja_003989, glysoja_016934,
glysoja_004991, glysoja_011401, glysoja_013573, glysoja_013542, glysoja_007877, glysoja_039479, glysoja_017813, glysoja_050323, glysoja_026516, glysoja_016956, glysoja_026349, glysoja_032230, glysoja_044367, glysoja_026760, glysoja_006742, glysoja_014352, glysoja_050350, glysoja_030223, glysoja_023657, glysoja_035445, glysoja_013873, glysoja_007285, glysoja_020787, glysoja_010222, glysoja_001141,
glysoja_014689, glysoja_037945, glysoja_045795, glysoja_010149, glysoja_044692, glysoja_035717, glysoja_037137, glysoja_020960, glysoja_012834, glysoja_029645, glysoja_006417, glysoja_048461, glysoja_020982, glysoja_045647, glysoja_024117, glysoja_007589, glysoja_036869, glysoja_029307, glysoja_031163, glysoja_009589, glysoja_008438, glysoja_032571, glysoja_005189, glysoja_044089, glysoja_015244,
glysoja_002264, glysoja_004936, glysoja_002691, glysoja_011295, glysoja_010543, glysoja_047571, glysoja_007572, glysoja_011975, glysoja_016994, glysoja_000757, glysoja_000915, glysoja_018414, glysoja_014313, glysoja_042345, glysoja_011001, glysoja_034094, glysoja_001222, glysoja_023358, glysoja_043150, glysoja_028940, glysoja_020199, glysoja_035755, glysoja_022889, glysoja_008056, glysoja_049725,
glysoja_009511, glysoja_034546, glysoja_017947, glysoja_039994, glysoja_033225, glysoja_033682, glysoja_004289, glysoja_029785, glysoja_036367, glysoja_003988, glysoja_039194, glysoja_018965, glysoja_038704, glysoja_041132, glysoja_025372, glysoja_047520, glysoja_007936, glysoja_000633, glysoja_018665, glysoja_016563, glysoja_040610, glysoja_017128, glysoja_015683, glysoja_048094, glysoja_002018,
glysoja_046748, glysoja_022957, glysoja_031927, glysoja_005541, glysoja_035843, glysoja_023311, glysoja_031789, glysoja_046335, glysoja_035680, glysoja_042164, glysoja_041238, glysoja_032524, glysoja_018931, glysoja_007730, glysoja_020326, glysoja_004071, glysoja_035131, glysoja_001987, glysoja_013974, glysoja_030722, glysoja_041717, glysoja_018646, glysoja_002157, glysoja_034046, glysoja_000553,
glysoja_004874, glysoja_033141, glysoja_047168, glysoja_041977, glysoja_007022, glysoja_041219, glysoja_009370
